# Photosynthesis > photophosphorylation > photosystem I > PS-I complex > component PsaC

Organism: Zea mays
Source: MapMan bin assignment (MapMan store resource 537)

Genes assigned to this bin (2):
- grmzm5g815553
- psaC (photosystem I subunit VII)

Identifier: 1.1.4.2.3
Parent bin: Photosynthesis > photophosphorylation > photosystem I > PS-I complex
